Biotin biosynthesis in Brevibacterium rongguiense

Class: Cofactor biosynthesis. Proteins placed by automatic annotation (unreviewed entries).

Sub-pathway: biotin from 7,8-diaminononanoate
Step 2 of 2: biotin synthase (EC 2.8.1.6). Genes: bioB (GSY69_02115, A0A6N9H4E3)
  (4R,5S)-dethiobiotin + (sulfur carrier)-SH + 2 reduced [2Fe-2S]-[ferredoxin] + 2 S-adenosyl-L-methionine = (sulfur carrier)-H + biotin + 2 5'-deoxyadenosine + 2 L-methionine + 2 oxidized [2Fe-2S]-[ferredoxin] [RHEA:22060]
